XMP biosynthesis via salvage pathway in Salinicola socius

Class: Purine metabolism. Proteins placed by automatic annotation (unreviewed entries).

Sub-pathway: XMP from xanthine
Step 1 of 1: xanthine phosphoribosyltransferase (EC 2.4.2.22); hypoxanthine phosphoribosyltransferase (EC 2.4.2.8). Genes: gpt (BTW07_10615, A0A1Q8SRZ7)
  XMP + diphosphate = xanthine + 5-phospho-alpha-D-ribose 1-diphosphate [RHEA:10800]
  IMP + diphosphate = hypoxanthine + 5-phospho-alpha-D-ribose 1-diphosphate [RHEA:17973]
  GMP + diphosphate = guanine + 5-phospho-alpha-D-ribose 1-diphosphate [RHEA:25424]
